One subsystem of EMBL GEMs Sphingomonas mali NBRC 15500, a genome-scale metabolic model of Sphingomonas mali NBRC 15500: 8 reactions and 6 genes.
The model file names no subsystems; reactions are grouped by the subsystem or pathway that their identifiers have in BiGG, VMH, KEGG or MetaCyc, so a group may be only a fragment of its pathway.

1. Benzoylsuccinyl-CoA thiolase
   CoA + 4 H+ + O-Succinylbenzoyl-CoA <=> Succinyl-CoA + Benzoyl-CoA  (cytosol)

2. Succinyl:benzoate CoA transferase
   4 H+ + Succinyl-CoA + Benzoate <=> Succinate + Benzoyl-CoA  (cytosol)
   Genes: WP_066823392.1

3. Succinyl:4-hydroxybenzoate CoA transferase
   4-Hydroxybenzoate + Succinyl-CoA <=> Succinate + 4 hydroxybenoyl CoA  (cytosol)
   Genes: WP_066823392.1

4. Benzyl alcohol dehydrogenase, EC 1.1.1.90
   NAD+ + Benzyl alcohol <=> H+ + NADH + Benzaldehyde  (cytosol)
   Genes: WP_066818833.1 or WP_066821315.1

5. Benzaldehyde dehydrogenase, EC 1.2.1.29
   H2O + NAD+ + Benzaldehyde => 2 H+ + NADH + Benzoate  (cytosol)
   Genes: WP_066817769.1

6. Benzoate CoA ligase, EC 6.2.1.25
   ATP + CoA + 4 H+ + Benzoate => AMP + Diphosphate + Benzoyl-CoA  (cytosol)
   Genes: WP_066820900.1

7. VNDH 2, EC 1.2.1.64
   H2O + NAD+ + 4-Hydroxybenzaldehyde => 4-Hydroxybenzoate + 2 H+ + NADH  (cytosol)
   Genes: WP_066817764.1

8. 4-hydroxybenzoate--coenzyme A ligase, EC 6.2.1.27
   4-Hydroxybenzoate + ATP + CoA => AMP + Diphosphate + 4 hydroxybenoyl CoA  (cytosol)
   Genes: WP_066820900.1

Genes: WP_066820900.1, WP_066818833.1, WP_066821315.1, WP_066817769.1, WP_066823392.1, WP_066817764.1

Subsystem: Aromatic Compound degradation